A6KAH3
Organism: Rattus norvegicus (translated from human by orthology)
Identifier: A6KAH3

Regulation collected from pathway and interaction resources:
E2f4 regulates transcription of A6KAH3 [HTRIdb; PMID 17531812]